Organism: Photobacterium damselae subsp. damselae CIP 102761. Proteins placed by automatic annotation (unreviewed entries).

Sub-pathway: KDO(2)-lipid A from CMP-3-deoxy-D-manno-octulosonate and lipid IV(A)
Step 3 of 4: Kdo2-lipid IVA acyltransferase (EC 2.3.1.241). Genes: lpxL (VDA_001930, D0Z262), lpxL (VDA_001931, D0Z269)
  an alpha-Kdo-(2->4)-alpha-Kdo-(2->6)-lipid IVA + a fatty acyl-[ACP] = an alpha-Kdo-(2->4)-alpha-Kdo-(2->6)-(acyl)-lipid IVA + holo-[ACP] [RHEA:69396]
Step 4 of 4: acyl-Kdo2-lipid IVA acyltransferase (EC 2.3.1.243). Genes: lpxM (VDA_003362, D0Z1E8)
  an alpha-Kdo-(2->4)-alpha-Kdo-(2->6)-(acyl)-lipid IVA + a fatty acyl-[ACP] = an alpha-Kdo-(2->4)-alpha-Kdo-(2->6)-lipid A + holo-[ACP] [RHEA:69400]

Not placed at a step:
Other members. Genes: acpP (VDA_001687, D0YXI1)

Pathway: KDO(2)-lipid A biosynthesis (glycolipid biosynthesis) in Photobacterium damselae subsp. damselae CIP 102761.
